Organism: Solanum tuberosum
Source: MapMan bin assignment (Mercator4 v7, UniTato)

Oxidoreductase *(ERO) (2):
Soltu.DM.08G009690, Soltu.DM.07G022410

2 (1):
Soltu.DM.07G016630

Isomerase *(PDI-A) (3):
Soltu.DM.11G023300, Soltu.DM.07G016630, Soltu.DM.01G040080

Isomerase *(PDI-B) (2):
Soltu.DM.06G020160, Soltu.DM.11G011830

4 (8):
Soltu.DM.06G030580, Soltu.DM.06G017360, Soltu.DM.06G003270, Soltu.DM.05G013560, Soltu.DM.05G027120, Soltu.DM.04G018800, Soltu.DM.11G023070, Soltu.DM.03G035420

6 (1):
Soltu.DM.01G040080

MapMan bin: Protein modification > cysteine disulfide formation > endoplasmic reticulum
Identifier: 18.13.1
Parent bin: Protein modification > cysteine disulfide formation
Child terms with annotated genes: Protein modification > cysteine disulfide formation > endoplasmic reticulum > thiol-disulfide oxidoreductase *(ERO) (2); 18 > 13 > 1 > 2 (1); Protein modification > cysteine disulfide formation > endoplasmic reticulum > protein disulfide isomerase *(PDI-A) (3); Protein modification > cysteine disulfide formation > endoplasmic reticulum > protein disulfide isomerase *(PDI-B) (2); 18 > 13 > 1 > 4 (8); 18 > 13 > 1 > 6 (1)
